Organism: Corchorus capsularis
Source: CcapsularisCyc enzyme list, placed on PMN pathways by enzyme name (computationally predicted pathway/genome database)

Steps:
1. trans-caffeate + coenzyme A + ATP => (E)-caffeoyl-CoA + AMP + diphosphate (EC 6.2.1.12)
   no enzyme is linked to this step in the database
2. (E)-caffeoyl-CoA + L-quinate <=> chlorogenate + coenzyme A (EC 2.3.1)
   no enzyme is linked to this step in the database
3. D-glucarate + chlorogenate => 2-O-caffeoylglucarate + L-quinate (EC 2.3.1.98)
   enzyme: chlorogenic acid:glucaric acid O-caffeoyltransferase, encoded by CCACVL1_05978, CCACVL1_19197

Genes (2): CCACVL1_05978, CCACVL1_19197

This is the pathway caffeoylglucarate biosynthesis

Identifier: PWY-6673
Pathway class: Phenylpropanoid Derivative Biosynthesis
Linked pathways: trans-caffeate -> phenylpropanoid biosynthesis, initial reactions
Evidence in the reference record: computational

Summary (from the reference record of this pathway):
In Solanum lycopersicum cotyledons, the major intermediates of phenylpropanoid metabolism are chlorogenic acid and 2-O-caffeoylglucarate. In quantitative analysis these two compounds appear to be in a precursor-product relation. Protein extracts of tomato cotyledons were able to catalyze the formation of caffeoylglucaric acid when chlorogenic acid was supplied as the acyl donor [PMID 16665274]. Glucaric acid is the oxidation product of glucose and 2-O-caffeoylglucarate is the acylated product. The biosynthesis of the hydrocinnamic acid esters has for long been thought be similar to the caffeic acid ester, the chlorogenic acid. Alternate routes of enzymic synthesis are being pursued such as the possibility of chlorogenic acid acting as an acyl donor molecule for caffeoyltransferases [PMID 16667263]. Leaves of Solanum lycopersicum plants accumulate caffeate esters with quinate, glucarate and galactarate. These esters are formed by the action of three enzymes; caffeate CoA ligase, caffeoyl-CoA quinate caffeoyltransferase and chlorogenate-glucarate caffeoyltransferase as shown in the above pathway [PMID 20880851].
